L-tryptophan degradation via kynurenine pathway in Psychrobacillus lasiicapitis

Class: Amino-acid degradation. Proteins placed by automatic annotation (unreviewed entries).

Sub-pathway: L-kynurenine from L-tryptophan
Step 1 of 2: tryptophan 2,3-dioxygenase (EC 1.13.11.11). Genes: kynA (FG382_16070, A0A544T1X8)
  L-tryptophan + O2 = N-formyl-L-kynurenine [RHEA:24536]
Step 2 of 2: arylformamidase (EC 3.5.1.9). Genes: kynB (FG382_16080, A0A544T1X5)
  N-formyl-L-kynurenine + H2O = L-kynurenine + formate + H(+) [RHEA:13009]
